A KEGG organism pathway
Organism: Vanderwaltozyma polyspora (Eukaryotes > Fungi > Ascomycetes > Saccharomycetes)
The steps and any description are KEGG's general ones. This genome's genes are matched to them by orthology.

Reaction sequence 1:
(1) Sphingosine => Sphingosine 1-phosphate. Sphingosine + ATP <=> Sphingosine 1-phosphate + ADP (R01926, EC 2.7.1.91). Catalysed by sphingosine kinase: Kpol_1037p37, Kpol_1042p1.
(2) Sphingosine 1-phosphate => Ethanolamine phosphate. Sphingosine 1-phosphate <=> Ethanolamine phosphate + Hexadecenal (R06516, EC 4.1.2.27). Catalysed by sphinganine-1-phosphate aldolase: Kpol_1004p70.

Reaction sequence 2 (genes listed for only part of it):
(1) Palmitoyl-CoA => 3-Dehydrosphinganine. Palmitoyl-CoA + L-Serine <=> 3-Dehydrosphinganine + CoA + CO2 (R01281, EC 2.3.1.50). Catalysed by serine palmitoyltransferase: Kpol_1002p104.
(2) 3-Dehydrosphinganine => Sphinganine. Sphinganine + NADP+ <=> 3-Dehydrosphinganine + NADPH + H+ (R02978, EC 1.1.1.102). Catalysed by 3-dehydrosphinganine reductase: Kpol_1035p28.
(3) Sphinganine => Dihydroceramide. Acyl-CoA + Sphinganine <=> CoA + Dihydroceramide (R06517, EC 2.3.1.297). Catalysed by very-long-chain ceramide synthase: Kpol_1018p49, Kpol_1056p36.
(4) Dihydroceramide => N-Acylsphingosine. Reaction R06519. No gene is listed for this step.
(5) N-Acylsphingosine => Sphingosine. Reaction R01494. No gene is listed for this step.

Further reactions:
* Dihydroceramide => Sphinganine. Dihydroceramide + H2O <=> Fatty acid + Sphinganine (R06518, EC 3.5.1.23). Catalysed by dihydroceramidase: Kpol_1024p27, Kpol_1048p50.
* Sphinganine => Sphinganine 1-phosphate. ATP + Sphinganine <=> ADP + Sphinganine 1-phosphate (R02976, EC 2.7.1.91). Catalysed by sphingosine kinase: Kpol_1037p37, Kpol_1042p1.
* Sphinganine 1-phosphate => Ethanolamine phosphate. Sphinganine 1-phosphate <=> Ethanolamine phosphate + Hexadecanal (R02464, EC 4.1.2.27). Catalysed by sphinganine-1-phosphate aldolase: Kpol_1004p70.
* Sphinganine 1-phosphate => Sphinganine. Sphinganine 1-phosphate + H2O <=> Sphinganine + Orthophosphate (R06520, EC 3.1.3.4, 3.1.3.-). Catalysed by dihydrosphingosine 1-phosphate phosphatase: Kpol_1060p61, Kpol_2001p5.
* Sphinganine => Phytosphingosine. Sphinganine + 2 Ferrocytochrome b5 + Oxygen + 2 H+ <=> Phytosphingosine + 2 Ferricytochrome b5 + H2O (R06525, EC 1.14.18.5). Catalysed by sphinganine C4-monooxygenase: Kpol_1023p47.
* Phytosphingosine => Phytoceramide. C26-CoA + Phytosphingosine <=> CoA + Phytoceramide (R06527, EC 2.3.1.297). Catalysed by very-long-chain ceramide synthase: Kpol_1018p49, Kpol_1056p36.
* Dihydroceramide => Phytoceramide. Dihydroceramide + 2 Ferrocytochrome b5 + Oxygen + 2 H+ <=> Phytoceramide + 2 Ferricytochrome b5 + H2O (R06526, EC 1.14.18.5). Catalysed by sphinganine C4-monooxygenase: Kpol_1023p47.
* Sphingomyelin => N-Acylsphingosine. Sphingomyelin + H2O <=> N-Acylsphingosine + Choline phosphate (R02541, EC 3.1.4.12). Catalysed by sphingomyelin phosphodiesterase 2: Kpol_2000p76.

This pathway is Sphingolipid metabolism - Vanderwaltozyma polyspora.
KEGG pathway vpo00600
Class: Metabolism > Lipid metabolism

Modules complete in this genome:
* Sphingosine degradation (M00100)
